EMBL GEMs Clostridium novyi NT: Histidine metabolism
Organism: Clostridium novyi NT
10 reactions and 8 genes.
The model file names no subsystems; reactions are grouped by the subsystem or pathway that their identifiers have in BiGG, VMH, KEGG or MetaCyc, so a group may be only a fragment of its pathway.

1. Phosphoribosylpyrophosphate synthetase, EC 2.7.6.1
   ATP + Alpha-D-Ribose 5-phosphate <=> AMP + H+ + 5-Phospho-alpha-D-ribose 1-diphosphate  (cytosol)
   Genes: NT01CX_RS00740

2. ATP phosphoribosyltransferase, EC 2.4.2.17
   ATP + 5-Phospho-alpha-D-ribose 1-diphosphate => Diphosphate + 1-(5-Phosphoribosyl)-ATP  (cytosol)
   Genes: hisG

3. Phosphoribosyl-ATP pyrophosphatase, EC 3.6.1.31
   H2O + 1-(5-Phosphoribosyl)-ATP => H+ + Diphosphate + 1-(5-Phosphoribosyl)-AMP  (cytosol)
   Genes: hisE

4. Phosphoribosyl-AMP cyclohydrolase, EC 3.5.4.19
   H2O + 1-(5-Phosphoribosyl)-AMP => 1-(5-Phosphoribosyl)-5-[(5-phosphoribosylamino)methylideneamino]imidazole-4-carboxamide  (cytosol)

5. 1-(5-phosphoribosyl)-5-[(5-phosphoribosylamino)methylideneamino)imidazole-4-carboxamide isomerase, EC 5.3.1.16
   1-(5-Phosphoribosyl)-5-[(5-phosphoribosylamino)methylideneamino]imidazole-4-carboxamide <=> 5-[(5-phospho-1-deoxyribulos-1-ylamino)methylideneamino]-1-(5-phosphoribosyl)imidazole-4-carboxamide  (cytosol)
   Genes: hisA

6. Imidazole-glycerol-3-phosphate synthase, EC 4.1.3.-
   L-Glutamine + 5-[(5-phospho-1-deoxyribulos-1-ylamino)methylideneamino]-1-(5-phosphoribosyl)imidazole-4-carboxamide => 5-Amino-1-(5-Phospho-D-ribosyl)imidazole-4-carboxamide + D-erythro-1-(Imidazol-4-yl)glycerol 3-phosphate + L-Glutamate + H+  (cytosol)

7. Imidazoleglycerol-phosphate dehydratase, EC 4.2.1.19
   D-erythro-1-(Imidazol-4-yl)glycerol 3-phosphate => H2O + 3-(Imidazol-4-yl)-2-oxopropyl phosphate  (cytosol)
   Genes: hisB

8. Histidinol-phosphate transaminase, EC 2.6.1.9
   L-Glutamate + 3-(Imidazol-4-yl)-2-oxopropyl phosphate => 2-Oxoglutarate + L-Histidinol phosphate  (cytosol)
   Genes: hisC

9. Histidinol-phosphatase, EC 3.1.3.15
   H2O + L-Histidinol phosphate => L-Histidinol + Phosphate  (cytosol)
   Genes: NT01CX_RS08320

10. Histidinol dehydrogenase, EC 1.1.1.23
   H2O + L-Histidinol + 2 NAD+ => 3 H+ + L-Histidine + 2 NADH  (cytosol)
   Genes: hisD